Carbohydrate metabolism > nucleotide sugar biosynthesis > UDP-N-acetylglucosamine biosynthesis
Cenchrus purpureus, MapMan bin assignment (PLAZA 5.0)

Identifier: 3.13.9
Parent bin: Carbohydrate metabolism > nucleotide sugar biosynthesis
Child terms with annotated genes: Carbohydrate metabolism > nucleotide sugar biosynthesis > UDP-N-acetylglucosamine biosynthesis > de novo biosynthesis (23); Carbohydrate metabolism > nucleotide sugar biosynthesis > UDP-N-acetylglucosamine biosynthesis > salvage biosynthesis (3)

Carbohydrate metabolism > nucleotide sugar biosynthesis > UDP-N-acetylglucosamine biosynthesis > de novo biosynthesis (23):
- GWHGAORA062558
- GWHGAORA063052
- GWHGAORA040521
- GWHGAORA034137
- GWHGAORA040197
- GWHGAORA036118
- GWHGAORA012719
- GWHGAORA019373
- GWHGAORA036142
- GWHGAORA063083
- GWHGAORA010687
- GWHGAORA025032
- GWHGAORA060489
- GWHGAORA021476
- GWHGAORA062618
- GWHGAORA048087
- GWHGAORA025034
- GWHGAORA007702
- GWHGAORA040789
- GWHGAORA040753
- GWHGAORA010906
- GWHGAORA018921
- GWHGAORA021432

Carbohydrate metabolism > nucleotide sugar biosynthesis > UDP-N-acetylglucosamine biosynthesis > salvage biosynthesis (3):
- GWHGAORA035694
- GWHGAORA046660
- GWHGAORA009962
